Amino sugar and nucleotide sugar metabolism - Candidatus Ruthia endofausta
KEGG pathway reo00520
Organism: Candidatus Ruthia endofausta (Prokaryotes > Bacteria > other Gammaproteobacteria > Ruthturnera)
The steps and any description are KEGG's general ones. This genome's genes are matched to them by orthology.
Class: Metabolism > Glycan biosynthesis and metabolism

UDP-MurNAc biosynthesis, Fru-6P => UDP-MurNAc (module M00995, complete in this genome):
(1) D-Fructose 6-phosphate => D-Glucosamine 6-phosphate. L-Glutamine + D-Fructose 6-phosphate <=> L-Glutamate + D-Glucosamine 6-phosphate (R00768, EC 2.6.1.16). Catalysed by glutamine---fructose-6-phosphate transaminase (isomerizing): glmS (HUE58_04505).
(2) D-Glucosamine 6-phosphate <=> alpha-D-Glucosamine 1-phosphate. alpha-D-Glucosamine 1-phosphate <=> D-Glucosamine 6-phosphate (R02060, EC 5.4.2.10). Catalysed by phosphoglucosamine mutase: glmM (HUE58_06545).
(3) alpha-D-Glucosamine 1-phosphate => N-Acetyl-alpha-D-glucosamine 1-phosphate. Acetyl-CoA + alpha-D-Glucosamine 1-phosphate <=> CoA + N-Acetyl-alpha-D-glucosamine 1-phosphate (R05332, EC 2.3.1.157). Catalysed by bifunctional UDP-N-acetylglucosamine pyrophosphorylase / glucosamine-1-phosphate N-acetyltransferase: glmU (HUE58_05335).
(4) N-Acetyl-alpha-D-glucosamine 1-phosphate => UDP-N-acetyl-alpha-D-glucosamine. UTP + N-Acetyl-alpha-D-glucosamine 1-phosphate <=> Diphosphate + UDP-N-acetyl-alpha-D-glucosamine (R00416, EC 2.7.7.23). Catalysed by bifunctional UDP-N-acetylglucosamine pyrophosphorylase / glucosamine-1-phosphate N-acetyltransferase: glmU.
(5) UDP-N-acetyl-alpha-D-glucosamine => UDP-N-acetyl-3-(1-carboxyvinyl)-D-glucosamine. Phosphoenolpyruvate + UDP-N-acetyl-alpha-D-glucosamine <=> UDP-N-acetyl-3-(1-carboxyvinyl)-D-glucosamine + Orthophosphate (R00660, EC 2.5.1.7). Catalysed by UDP-N-acetylglucosamine 1-carboxyvinyltransferase: murA (HUE58_02890).
(6) UDP-N-acetyl-3-(1-carboxyvinyl)-D-glucosamine => UDP-N-acetylmuramate. UDP-N-acetylmuramate + NAD+ <=> UDP-N-acetyl-3-(1-carboxyvinyl)-D-glucosamine + NADH + H+ (R03191, EC 1.3.1.98). Catalysed by UDP-N-acetylmuramate dehydrogenase: murB (HUE58_00390). Alternatively: UDP-N-acetylmuramate + NADP+ <=> UDP-N-acetyl-3-(1-carboxyvinyl)-D-glucosamine + NADPH + H+ (R03192, EC 1.3.1.98). Catalysed by UDP-N-acetylmuramate dehydrogenase: murB.

UDP-MurNAc biosynthesis, anhMurNAc => UDP-MurNAc (module M00996, complete in this genome):
(1) 1,6-Anhydro-N-acetyl-beta-muramate => N-Acetylmuramic acid 6-phosphate. ATP + 1,6-Anhydro-N-acetyl-beta-muramate + H2O <=> ADP + N-Acetylmuramic acid 6-phosphate (R12755, EC 2.7.1.170). Catalysed by anhydro-N-acetylmuramic acid kinase: HUE58_05705.
(2) N-Acetylmuramic acid 6-phosphate => N-Acetylmuramate. N-Acetylmuramic acid 6-phosphate + H2O <=> N-Acetylmuramate + Orthophosphate (R11785, EC 3.1.3.105). Catalysed by N-acetyl-D-muramate 6-phosphate phosphatase: HUE58_02135.
(3) N-Acetylmuramate => N-Acetylmuramic acid alpha-1-phosphate. N-Acetylmuramate + ATP <=> N-Acetylmuramic acid alpha-1-phosphate + ADP (R11024, EC 2.7.1.221). Catalysed by N-acetylmuramate 1-kinase: HUE58_02020.
(4) N-Acetylmuramic acid alpha-1-phosphate => UDP-N-acetylmuramate. N-Acetylmuramic acid alpha-1-phosphate + UTP <=> UDP-N-acetylmuramate + Diphosphate (R11025, EC 2.7.7.99). Catalysed by N-acetyl-alpha-D-muramate 1-phosphate uridylyltransferase: HUE58_02015.

UDP-Glc biosynthesis, Glc => UDP-Glc (module M00549, partly present):
(1) alpha-D-Glucose => alpha-D-Glucose 6-phosphate. Reaction R01786 or R02189. No gene is listed for this step.
(2) alpha-D-Glucose 6-phosphate <=> D-Glucose 1-phosphate. D-Glucose 1-phosphate <=> alpha-D-Glucose 6-phosphate (R00959, EC 5.4.2.2). Catalysed by phosphomannomutase / phosphoglucomutase: HUE58_01865.
(3) D-Glucose 1-phosphate <=> UDP-glucose. UTP + D-Glucose 1-phosphate <=> Diphosphate + UDP-glucose (R00289, EC 2.7.7.9). Catalysed by UTP--glucose-1-phosphate uridylyltransferase: galU (HUE58_04515).

Further reactions:
* D-Mannose 6-phosphate <=> D-Mannose 1-phosphate (R01818, EC 5.4.2.8). Catalysed by phosphomannomutase / phosphoglucomutase: HUE58_01865.
* N-Acetyl-D-glucosamine => N-Acetyl-alpha-D-glucosamine 1-phosphate. N-Acetyl-D-glucosamine + ATP <=> N-Acetyl-alpha-D-glucosamine 1-phosphate + ADP (R08968, EC 2.7.1.162, 2.7.1.-). Catalysed by N-acetylmuramate 1-kinase: HUE58_02020.
* Chitobiose => N-Acetyl-D-glucosamine. Chitobiose + H2O <=> 2 N-Acetyl-D-glucosamine (R00022, EC 3.2.1.52). Catalysed by beta-N-acetylhexosaminidase: nagZ (HUE58_01070).
* alpha-D-Glucose 6-phosphate <=> beta-D-Fructose 6-phosphate (R02740, EC 5.3.1.9). Catalysed by glucose-6-phosphate isomerase: HUE58_04510.
* alpha-D-Glucose 6-phosphate <=> D-Fructose 6-phosphate (R13199, EC 5.3.1.9). Catalysed by glucose-6-phosphate isomerase: HUE58_04510.

Modules complete in this genome:
* UDP-GlcNAc biosynthesis, prokaryotes, Fru-6P => UDP-GlcNAc (M00909)
* UDP-MurNAc biosynthesis, Fru-6P => UDP-MurNAc (M00995)
* UDP-MurNAc biosynthesis, anhMurNAc => UDP-MurNAc (M00996)
